Organism: Paraburkholderia acidiphila. Proteins placed by automatic annotation (unreviewed entries).

Other members. Genes: FAZ97_03225 (A0A7Z2J7C8), FAZ97_28630 (A0A7Z2JCH4)

Pathway: alginate biosynthesis (glycan biosynthesis) in Paraburkholderia acidiphila.
